Ether lipid metabolism - Halomonas profundus
KEGG pathway hpro00565
Organism: Halomonas profundus (Prokaryotes > Bacteria > other Gammaproteobacteria > Halomonas)
Genes are placed on KEGG's reference pathway by orthology. The organism may not use every step.
Class: Metabolism > Lipid metabolism

Reactions
* O-1-Alk-1-enyl-2-acyl-sn-glycero-3-phosphoethanolamine => 1-(1-Alkenyl)-sn-glycero-3-phosphoethanolamine. O-1-Alk-1-enyl-2-acyl-sn-glycero-3-phosphoethanolamine + H2O <=> 1-(1-Alkenyl)-sn-glycero-3-phosphoethanolamine + Carboxylate (R07379, EC 3.1.1.4). Catalysed by phospholipase A1/A2: LMS44_14615.
* 1-Radyl-2-acyl-sn-glycero-3-phosphocholine => 1-Organyl-2-lyso-sn-glycero-3-phosphocholine. 1-Radyl-2-acyl-sn-glycero-3-phosphocholine + H2O <=> 1-Organyl-2-lyso-sn-glycero-3-phosphocholine + Carboxylate (R07387, EC 3.1.1.4). Catalysed by phospholipase A1/A2: LMS44_14615.
